Pathway: Mannose type O-glycan biosynthesis - Tessaracoccus aquimaris
KEGG pathway tes00515
Organism: Tessaracoccus aquimaris (Prokaryotes > Bacteria > Actinomycetota > Tessaracoccus)
Projected from a reference pathway through KEGG orthologs, so not all of it need apply to this organism.
Class: Metabolism > Glycan biosynthesis and metabolism

Reactions
* Dolichyl phosphate D-mannose + [Protein]-L-serine => (Man)1 (Ser/Thr)1. Dolichyl phosphate D-mannose + [Protein]-L-serine <=> Dolichyl phosphate + G13027 (R07620, EC 2.4.1.109). Catalysed by dolichyl-phosphate-mannose-protein mannosyltransferase: BW730_11345.
